Isopentenyl diphosphate biosynthesis via mevalonate pathway in Halosimplex litoreum

Class: Isoprenoid biosynthesis. Proteins placed by automatic annotation (unreviewed entries).

Sub-pathway: isopentenyl diphosphate from (R)-mevalonate
Step 1 of 3: mevalonate kinase (EC 2.7.1.36). Genes: mvk (I7X12_16315, A0A7T3FXC6)
  (R)-mevalonate + ATP = (R)-5-phosphomevalonate + ADP + H(+) [RHEA:17065]
